# Shigella flexneri 1538020

Carbohydrate-active enzymes of this genome, by CAZy family (locus or protein name [GenBank protein]).
Taxonomy ID: 623
Lineage: cellular organisms; Bacteria; Pseudomonadati; Pseudomonadota; Gammaproteobacteria; Enterobacterales; Enterobacteriaceae; Shigella
Glycoside Hydrolases (GH) in 38 proteins; GlycosylTransferases (GT) in 33 proteins; Carbohydrate Esterases (CE) in 3 proteins; Carbohydrate-Binding Modules (CBM) in 8 proteins

GH1 (1): LRV80_04360 (BglA) [UUR26294.1]
GH2 (2): LRV80_03215 (EbgA) [UUR26118.1]; LRV80_10890 (UidA) (fragment) [UUR27269.1]
GH3 (2): LRV80_13725 (NagZ) [UUR24081.1]; LRV80_07885 (BglX) [UUR26860.1]
GH4 (2): LRV80_11665 (CelF) [UUR27385.1]; LRV80_21435 (MelA) [UUR25287.1]
GH8 (1): LRV80_00960 (BcsZ) [UUR25739.1]
GH13 (3): LRV80_00690 (MalS) [UUR25698.1]; LRV80_20680 (TreC) [UUR25168.1]; LRV80_09120 (AmyA) [UUR27027.1]
GH23 (6): LRV80_05860 (MltF) [UUR26522.1]; LRV80_04000 (MltC) [UUR27405.1]; LRV80_25250 (IpgF) [UUR27776.1]; LRV80_19785 (SltY) [UUR25023.1]; LRV80_13300 (EmtA) [UUR24010.1]; LRV80_18565 [UUR24816.1]
GH23+CBM50+CBM50 (1): LRV80_18700 (MltD) [UUR24838.1]
GH31 (2): LRV80_00295 (YicI) [UUR25626.1]; LRV80_22285 (YihQ) [UUR25415.1]
GH32 (1): LRV80_06810 (CscA) [UUR26680.1]
GH37 (2): LRV80_13245 (TreA) [UUR24002.1]; LRV80_01030 [UUR25750.1]
GH38 (1): LRV80_16835 (MngB) [UUR24545.1]
GH63 (1): LRV80_03195 (YgjK) [UUR26115.1]
GH65 (1): LRV80_12590 (YcjT) [UUR23886.1]
GH73 (2): LRV80_00695 [UUR25699.1]; LRV80_13850 (FlgJ) [UUR24102.1]
GH77 (1): LRV80_01580 (MalQ) [UUR25840.1]
GH102 (1): LRV80_04695 (MltA) [UUR26342.1]
GH103 (1): LRV80_05225 (MltB) [UUR26429.1]
GH186 (2): LRV80_14050 (MdoG) [UUR27496.1]; LRV80_10150 (OpgD) [UUR27155.1]
GHnc (2): LRV80_23850 [UUR27642.1]; LRV80_13775 (YceG) [UUR24089.1]
GT2 (5): LRV80_07295 (ArnC) [UUR26763.1]; LRV80_18170 [UUR24756.1]; LRV80_08420 [UUR26941.1]; LRV80_08425 (RfbG) [UUR26942.1]; LRV80_14045 (MdoH) [UUR24131.1]
GT4 (5): LRV80_00450 [UUR25656.1]; LRV80_08380 (WcaL) [UUR26933.1]; LRV80_24775 (CapU) [UUR27723.1]; LRV80_00425 [UUR25651.1]; LRV80_08350 (WcaI) [UUR26927.1]
GT5 (1): LRV80_01515 (GlgA) [UUR25831.1]
GT8 (2): LRV80_00445 [UUR25655.1]; LRV80_00435 (WaaO) [UUR25653.1]
GT9 (3): LRV80_00460 (RfaC) [UUR25658.1]; LRV80_00465 (RfaF) [UUR25659.1]; LRV80_00420 (RfaQ) [UUR25650.1]
GT19 (1): LRV80_18855 (LpxB) [UUR24862.1]
GT26 (1): LRV80_22740 (RffM) [UUR25482.1]
GT28 (1): LRV80_19285 (MurG) [UUR24938.1]
GT30 (1): LRV80_00410 (WaaA) [UUR25648.1]
GT35 (2): LRV80_01520 (GlgP) [UUR25832.1]; LRV80_01575 (MalP) [UUR25839.1]
GT51 (2): LRV80_19020 (MrcB) [UUR24891.1]; LRV80_01695 (MrcA) [UUR25862.1]
GT56 (1): LRV80_22750 (RffT) [UUR25484.1]
GT83 (1): LRV80_07280 (ArnT) [UUR26761.1]
GT119 (2): LRV80_16380 (MrdB) [UUR24474.1]; LRV80_19290 (FtsW) [UUR27545.1]
GT120 (1): LRV80_22745 (WzyE) [UUR25483.1]
GT121 (1): LRV80_00455 (RfaL) [UUR25657.1]
GT126 (1): LRV80_08430 (WzY) [UUR26943.1]
GTnc (2): LRV80_08310 (WcaC) [UUR26922.1]; LRV80_17350 (NrfB) [UUR24619.1]
CE8 (1): LRV80_15110 [UUR24288.1]
CE9 (1): LRV80_16570 (NagA) [UUR24502.1]
CE11 (1): LRV80_19255 (LpxC) [UUR24932.1]
CBM34+GH13 (1): LRV80_18010 (MalZ) [UUR24730.1]
CBM48+GH13 (2): LRV80_01500 (GlgB) [UUR25828.1]; LRV80_01505 (GlgX) [UUR25829.1]
CBM50 (4): LRV80_09705 (MepM) [UUR27105.1]; LRV80_04470 (ActS) [UUR26311.1]; LRV80_05010 (NlpD) [UUR26395.1]; LRV80_05405 (KbP) [UUR26457.1]